EMBL GEMs Thiorhodospira sibirica ATCC 700588: Lysine metabolism
Organism: Thiorhodospira sibirica ATCC 700588
11 reactions and 2 genes.
The model file names no subsystems; reactions are grouped by the subsystem or pathway that their identifiers have in BiGG, VMH, KEGG or MetaCyc, so a group may be only a fragment of its pathway.

1. 2 aminoadipate transaminase, EC 2.6.1.39
   L-Glutamate + 2 Oxoadipate <-> 2-Oxoglutarate + L 2 Aminoadipate  (cytosol)

2. D Lysine2 oxoglutarate aminotransferase
   2-Oxoglutarate + D-Lysine <-> D-Glutamate + 6-Amino-2-oxohexanoate  (cytosol)

3. PPD2CSPp spontaneous cyclization reaction
   6-Amino-2-oxohexanoate <-> H2O + Delta1-Piperideine-2-carboxylate  (cytosol)

4. L PipecolateNADP 2 oxidoreductase, EC 1.5.1.21
   H+ + NADPH + Delta1-Piperideine-2-carboxylate -> NADP+ + L-Pipecolate  (cytosol)

5. L Pipecolateoxygen 1 6 oxidoreductase, EC 1.5.3.7
   O2 + L-Pipecolate -> H+ + Hydrogen peroxide + 2,3,4,5-Tetrahydropyridine-2-carboxylate  (cytosol)

6. AAPSAS, EC 1.2.1.31, 1.4.1.18
   H+ + H2O + 2,3,4,5-Tetrahydropyridine-2-carboxylate <-> L 2 Aminoadipate 6 semialdehyde  (cytosol)

7. L-aminoadipate-semialdehyde dehydrogenase (NADH), EC 1.2.1.31
   H2O + NAD+ + L 2 Aminoadipate 6 semialdehyde -> 2 H+ + NADH + L 2 Aminoadipate  (cytosol)

8. Lysine racemase, EC 5.1.1.9
   L-Lysine <-> D-Lysine  (cytosol)

9. 2 Oxoadipatelipoamde 2 oxidoreductase decarboxylating and acceptor succinylating, EC 1.2.4.2
   H+ + 2 Oxoadipate + Lipoamide -> CO2 + S-Glutaryldihydrolipoamide  (cytosol)
   Genes: WP_006788592.1

10. Glutaryl CoAdihydrolipoamide S succinyltransferase, EC 2.3.1.61
   CoA + S-Glutaryldihydrolipoamide -> Dihydrolipoamide + Glutaryl-CoA  (cytosol)
   Genes: WP_006787197.1

11. Glutaryl-CoA dehydrogenase (citosol), EC 1.3.99.7
   FAD + H+ + Glutaryl-CoA -> Crotonoyl-CoA + CO2 + FADH2  (cytosol)

Genes: WP_006787197.1, WP_006788592.1